Clusters of the STRING functional association network
Organism: Trifolium pratense

Mixed, incl. MRP-L47 superfamily, mitochondrial, and Mitochondrial ribosomal subunit S27: L195_g058630, L195_g031071, L195_g031745, L195_g040960, L195_g045456, L195_g003371, L195_g010022
Protein kinase domain: L195_g048437, L195_g056975, L195_g036469, L195_g040326, L195_g043740
Mixed, incl. Proline-rich receptor-like protein kinase PERK1-13-like, and Pollen receptor-like kinase 1-6/SFR4-like: L195_g053254, L195_g000827, L195_g002546, L195_g007639, L195_g009305
Mixed, incl. Gamma interferon inducible lysosomal thiol reductase (GILT), and Regulation of floral organ abscission: L195_g057032, L195_g046725, L195_g021876, L195_g024588, L195_g004157, L195_g007751
NAD(P)H oxidase H2O2-forming activity, and Calcium-dependent protein kinase activity: L195_g038520, L195_g048882, L195_g049071, L195_g053770, L195_g053970, L195_g062450, L195_g054873, L195_g027032, L195_g027859, L195_g029017, L195_g029536, L195_g030200, L195_g030318, L195_g034413, L195_g039277, L195_g016084, L195_g040484, L195_g042691, L195_g046172, L195_g047116, L195_g015081, L195_g015457, L195_g015540, L195_g015647, L195_g015830, L195_g016993, L195_g017148, L195_g018875, L195_g021272, L195_g021415, L195_g022029, L195_g022855, L195_g023664, L195_g024158, L195_g024152, L195_g024850, L195_g000525, L195_g000821, L195_g001409, L195_g002145, L195_g003178, L195_g004255, L195_g005091, L195_g007830, L195_g007841, L195_g007840, L195_g008203, L195_g009167, L195_g009581, L195_g010889, L195_g011074, L195_g011161, L195_g013754, L195_g013896
NAD(P)H oxidase H2O2-forming activity, and Calcium-dependent protein kinase activity: L195_g038520, L195_g048882, L195_g049071, L195_g053970, L195_g062450, L195_g054873, L195_g027032, L195_g027859, L195_g029017, L195_g029536, L195_g030200, L195_g030318, L195_g034413, L195_g039277, L195_g016084, L195_g040484, L195_g042691, L195_g046172, L195_g047116, L195_g015081, L195_g015457, L195_g015540, L195_g015647, L195_g015830, L195_g016993, L195_g017148, L195_g018875, L195_g021272, L195_g021415, L195_g022029, L195_g022855, L195_g023664, L195_g024158, L195_g024152, L195_g024850, L195_g000525, L195_g000821, L195_g002145, L195_g004255, L195_g005091, L195_g007830, L195_g007840, L195_g008203, L195_g009167, L195_g009581, L195_g010889, L195_g011074, L195_g011161, L195_g013896
NAD(P)H oxidase H2O2-forming activity, and Calcium-dependent protein kinase activity: L195_g038520, L195_g048882, L195_g049071, L195_g053970, L195_g062450, L195_g054873, L195_g027032, L195_g027859, L195_g029017, L195_g029536, L195_g030200, L195_g030318, L195_g039277, L195_g016084, L195_g040484, L195_g042691, L195_g046172, L195_g047116, L195_g015081, L195_g015457, L195_g015647, L195_g015830, L195_g016993, L195_g017148, L195_g018875, L195_g021272, L195_g021415, L195_g022029, L195_g022855, L195_g023664, L195_g024152, L195_g024850, L195_g000525, L195_g000821, L195_g004255, L195_g005091, L195_g007830, L195_g008203, L195_g009167, L195_g009581, L195_g010889, L195_g011161, L195_g013896
NAD(P)H oxidase H2O2-forming activity, and Calcium-dependent protein kinase activity: L195_g038520, L195_g048882, L195_g053970, L195_g062450, L195_g054873, L195_g029017, L195_g029536, L195_g030200, L195_g039277, L195_g040484, L195_g042691, L195_g047116, L195_g015457, L195_g015647, L195_g015830, L195_g017148, L195_g018875, L195_g021415, L195_g022029, L195_g022855, L195_g024850, L195_g000525, L195_g000821, L195_g004255, L195_g007830, L195_g008203, L195_g013896
NAD(P)H oxidase H2O2-forming activity, and Calcium-dependent protein kinase activity: L195_g038520, L195_g048882, L195_g053970, L195_g054873, L195_g029017, L195_g029536, L195_g030200, L195_g039277, L195_g040484, L195_g042691, L195_g015457, L195_g015647, L195_g017148, L195_g021415, L195_g022029, L195_g022855, L195_g024850, L195_g000525, L195_g000821, L195_g004255, L195_g007830, L195_g008203
NADPH oxidase Respiratory burst, and Calcium-dependent protein kinase activity: L195_g054873, L195_g029017, L195_g029536, L195_g030200, L195_g039277, L195_g042691, L195_g000821, L195_g004255
Cytochrome b245, heavy chain, and Calcium-dependent protein kinase activity: L195_g038520, L195_g048882, L195_g015457, L195_g021415, L195_g024850, L195_g000525, L195_g007830, L195_g008203
NAD(P)H oxidase H2O2-forming activity, and Calcium-dependent protein kinase activity: L195_g049071, L195_g027032, L195_g027859, L195_g030318, L195_g046172, L195_g015081, L195_g021272, L195_g023664, L195_g024152, L195_g005091, L195_g009167, L195_g009581, L195_g010889, L195_g011161
Cytochrome b245, heavy chain, and NAD(P)H oxidase H2O2-forming activity: L195_g049071, L195_g027032, L195_g046172, L195_g015081, L195_g005091, L195_g010889, L195_g011161
Mixed, incl. Mitochondrial ribosomal subunit S27, and Mitochondrial ribosomal protein L37: L195_g061446, L195_g053564, L195_g020783, L195_g024549, L195_g025729, L195_g005076
Mixed, incl. Protein MAINTENANCE OF MERISTEMS-like, and Regulation of nitric oxide metabolic process: L195_g048228, L195_g048551, L195_g053046, L195_g056853, L195_g054833, L195_g030367, L195_g030810, L195_g031663, L195_g033676, L195_g035685, L195_g036910, L195_g037758, L195_g040155, L195_g040200, L195_g042274, L195_g042340, L195_g043389, L195_g046125, L195_g046713, L195_g047546, L195_g016400, L195_g018951, L195_g020511, L195_g022283, L195_g022322, L195_g006741, L195_g022517, L195_g022934, L195_g003508, L195_g003863, L195_g006078, L195_g008003, L195_g008004, L195_g008066, L195_g009582, L195_g010142, L195_g010834, L195_g012241
Regulation of nitric oxide metabolic process, and Protein MAINTENANCE OF MERISTEMS-like: L195_g048228, L195_g033676, L195_g036910, L195_g037758, L195_g042274, L195_g046125, L195_g047546, L195_g022322, L195_g022517, L195_g022934, L195_g008003, L195_g008066, L195_g009582, L195_g010142
Regulation of nitric oxide metabolic process, and Protein MAINTENANCE OF MERISTEMS-like: L195_g037758, L195_g042274, L195_g047546, L195_g022322, L195_g022934, L195_g008003
Regulation of nitric oxide metabolic process, and Protein MAINTENANCE OF MERISTEMS-like: L195_g036910, L195_g046125, L195_g022517, L195_g008066, L195_g009582, L195_g010142
Mixed, incl. Cellular response to carbon dioxide, and Voltage-dependent anion channel: L195_g040507, L195_g041884, L195_g011353, L195_g026155, L195_g010197, L195_g011821
Mixed, incl. TIR domain, and Pollen receptor-like kinase 1-6/SFR4-like: L195_g047981, L195_g059564, L195_g053191, L195_g055540, L195_g029960, L195_g034715, L195_g037930, L195_g043141, L195_g044073, L195_g045596, L195_g016352, L195_g020945, L195_g023404, L195_g008297
Organellar large ribosomal subunit: L195_g038719, L195_g016586, L195_g017413, L195_g021105, L195_g012374
Mixed, incl. LEAF RUST 10 DISEASE-RESISTANCE LOCUS RECEPTOR-LIKE PROTEIN KINASE-like 1.1/1.2/1.3/1.4/1.5, and TIR domain: L195_g059564, L195_g034715, L195_g044073, L195_g016352, L195_g008297
Mixed, incl. Receptor-like protein kinase ANXUR1-like, and TIR domain: L195_g029960, L195_g037930, L195_g043141, L195_g020945, L195_g023404
Mixed, incl. Domain of unknown function (DUF1985), and Long-chain-alcohol oxidase: L195_g034661, L195_g015490, L195_g016956, L195_g018564, L195_g001796, L195_g013301, L195_g014543
Mixed, incl. Suppressor of white apricot, and S-receptor-like serine/threonine-protein kinase: L195_g054090, L195_g008015, L195_g008888, L195_g010123, L195_g011664
Mixed, incl. Uncharacterised conserved protein UCP030333, DNA/RNA-binding Alba-related, and SPARK domain: L195_g036292, L195_g039405, L195_g017913, L195_g019730, L195_g009301
Mixed, incl. AGC-kinase, C-terminal, and ATP:ADP antiporter activity: L195_g059792, L195_g035010, L195_g037376, L195_g039183, L195_g014991, L195_g020413, L195_g009140, L195_g012243, L195_g014681, L195_g014863
Mixed, incl. AGC-kinase, C-terminal, and ATP:ADP antiporter activity: L195_g037376, L195_g014991, L195_g020413, L195_g012243, L195_g014681
Mixed, incl. Receptor-like protein kinase ANXUR1-like, and Plant mobile domain: L195_g059792, L195_g035010, L195_g039183, L195_g009140, L195_g014863
Mixed, incl. Protein oxidation, and Calmodulin-binding: L195_g061900, L195_g034919, L195_g043078, L195_g016954, L195_g025533, L195_g002655, L195_g003973, MLO-3
Mixed, incl. Meprin and TRAF homology, and Sigma factor PP2C-like phosphatases: L195_g049610, L195_g050255, L195_g058602, L195_g059838, L195_g054758, L195_g055701, L195_g056474, L195_g030602, L195_g031784, L195_g032470, L195_g034452, L195_g035848, L195_g036377, L195_g039683, L195_g041899, L195_g043315, L195_g043846, L195_g045483, L195_g016362, L195_g016268, L195_g016989, L195_g016928, L195_g018188, L195_g020474, L195_g021220, L195_g017735, L195_g022738, L195_g023047, L195_g023044, L195_g023110, L195_g023548, L195_g026807, L195_g026862, L195_g000201, L195_g000202, L195_g003391, L195_g004047, L195_g007064, L195_g008152, L195_g008638, L195_g008776, L195_g009995, L195_g010365, L195_g010689, L195_g011245, L195_g011452, L195_g012110, L195_g013114, L195_g013336
Mixed, incl. Meprin and TRAF homology, and Ubiquitin-specific protease C-terminal: L195_g050255, L195_g030602, L195_g031784, L195_g034452, L195_g035848, L195_g036377, L195_g039683, L195_g041899, L195_g043846, L195_g045483, L195_g016362, L195_g016268, L195_g018188, L195_g020474, L195_g021220, L195_g022738, L195_g023047, L195_g023044, L195_g023110, L195_g023548, L195_g026807, L195_g026862, L195_g000201, L195_g000202, L195_g004047, L195_g007064, L195_g008152, L195_g008638, L195_g008776, L195_g010365, L195_g010689, L195_g011245, L195_g011452, L195_g013114, L195_g013336
Mixed, incl. ICP0-binding domain of Ubiquitin-specific protease 7, and Zinc-finger domain of monoamine-oxidase A repressor R1: L195_g030602, L195_g035848, L195_g036377, L195_g039683, L195_g041899, L195_g043846, L195_g045483, L195_g016362, L195_g018188, L195_g020474, L195_g021220, L195_g022738, L195_g023047, L195_g023044, L195_g023110, L195_g023548, L195_g026807, L195_g026862, L195_g000201, L195_g000202, L195_g004047, L195_g007064, L195_g008152, L195_g008638, L195_g008776, L195_g010689, L195_g011245, L195_g013114, L195_g013336
Mixed, incl. Zinc-finger domain of monoamine-oxidase A repressor R1, and ICP0-binding domain of Ubiquitin-specific protease 7: L195_g030602, L195_g035848, L195_g041899, L195_g016362, L195_g018188, L195_g020474, L195_g021220, L195_g022738, L195_g023047, L195_g023548, L195_g026807, L195_g026862, L195_g000201, L195_g000202, L195_g004047, L195_g008776, L195_g013114, L195_g013336
Mixed, incl. Zinc-finger domain of monoamine-oxidase A repressor R1, and Alternative oxidase: L195_g030602, L195_g035848, L195_g041899, L195_g016362, L195_g018188, L195_g020474, L195_g021220, L195_g023047, L195_g023548, L195_g026862, L195_g004047, L195_g008776, L195_g013114
Mixed, incl. Regulation of MAPK cascade, and PAS domain: L195_g030602, L195_g041899, L195_g018188, L195_g021220, L195_g023548, L195_g013114
Zinc-finger domain of monoamine-oxidase A repressor R1, and Sigma factor PP2C-like phosphatases: L195_g035848, L195_g020474, L195_g023047, L195_g026862, L195_g004047
ICP0-binding domain of Ubiquitin-specific protease 7, and Zinc-finger domain of monoamine-oxidase A repressor R1: L195_g022738, L195_g026807, L195_g000201, L195_g000202, L195_g013336
Mixed, incl. Ubiquitin-specific protease C-terminal, and Ubiquitin carboxyl-terminal hydrolase: L195_g036377, L195_g045483, L195_g007064, L195_g008152, L195_g008638, L195_g010689, L195_g011245
Mixed, incl. Tyrosine-protein kinase, catalytic domain, and Rust resistance kinase Lr10: L195_g049610, L195_g058602, L195_g054758, L195_g032470, L195_g043315, L195_g016989, L195_g016928, L195_g017735, L195_g003391, L195_g009995
